Organism: Dicrurus megarhynchus. Proteins placed by automatic annotation (unreviewed entries).

Member: tRNA carboxymethyluridine synthase (EC 2.3.1.311). Genes: Elp3 (DICMEG_R10364, A0A7K9ZRZ3)
  uridine(34) in tRNA + acetyl-CoA + S-adenosyl-L-methionine + H2O = 5-(carboxymethyl)uridine(34) in tRNA + 5'-deoxyadenosine + L-methionine + CoA + 2 H(+) [RHEA:61020]
Other members. Genes: Elp2 (DICMEG_R08810, A0A7K9Z808), Elp4 (DICMEG_R04408, A0A7K9ZE85), Urm1 (DICMEG_R03432, A0A7K9ZJV9), Elp6 (DICMEG_R02762, A0A7K9ZS99)

Pathway: 5-methoxycarbonylmethyl-2-thiouridine-tRNA biosynthesis (trna modification) in Dicrurus megarhynchus.
